# Phytohormone action > signalling peptides > NCRP (non-cysteine-rich-peptide) category > TDL-peptide activity

Organism: Brachypodium distachyon
Source: MapMan bin assignment (PLAZA 5.0)

Phytohormone action > signalling peptides > NCRP (non-cysteine-rich-peptide) category > TDL-peptide activity > TDL-precursor polypeptide (2):
LOC100836193, LOC100837714

Phytohormone action > signalling peptides > NCRP (non-cysteine-rich-peptide) category > TDL-peptide activity > TDL-peptide receptor (EMS1/MSP1) (2):
- LOC100823478 (leucine-rich repeat receptor protein kinase MSP1)
- LOC100842531 (leucine-rich repeat receptor protein kinase MSP1)

Identifier: 11.10.1.7
Parent bin: Phytohormone action > signalling peptides > NCRP (non-cysteine-rich-peptide) category
Child terms with annotated genes: Phytohormone action > signalling peptides > NCRP (non-cysteine-rich-peptide) category > TDL-peptide activity > TDL-precursor polypeptide (2); Phytohormone action > signalling peptides > NCRP (non-cysteine-rich-peptide) category > TDL-peptide activity > TDL-peptide receptor (EMS1/MSP1) (2)
